Streptomycin biosynthesis in unclassified Faecalibacterium (metagenomic species pangenome msp_0778)
Subsystem of Gut microbiome atlas model msp_0778, a genome-scale metabolic model of unclassified Faecalibacterium (metagenomic species pangenome msp_0778). It holds 4 reactions.
The model file names no subsystems; reactions are grouped by the subsystem or pathway that their identifiers have in BiGG, VMH, KEGG or MetaCyc, so a group may be only a fragment of its pathway.

- ATP + D-Glucose -> ADP + D-glucose-6-phosphate in the cytosol. ATP:D-glucose 6-phosphotransferase (EC 2.7.1.1, 2.7.1.2), no gene assigned.
- H2O + Inositol 3-phosphate -> Phosphate + H+ + L-Inositol in the cytosol. 1D-myo-Inositol 3-phosphate phosphahydrolase (EC 3.1.3.25), no gene assigned.
- Glucose-1-phosphate + TTP <-> PPi + dTDPglucose in the cytosol. dTTP:alpha-D-glucose-1-phosphate thymidylyltransferase (EC 2.7.7.24, 2.7.7.33), no gene assigned.
- NADPH + H+ + dTDP-4-oxo-L-rhamnose -> NADP + dTDP-rhamnose in the cytosol. dTDP-6-deoxy-L-mannose:NADP+ 4-oxidoreductase (EC 1.1.1.133), no gene assigned.